Organism: Blastococcus mobilis. Proteins placed by automatic annotation (unreviewed entries).

Other members. Genes: lspA (SAMN06272737_103157, A0A238VGT0)

Pathway: lipoprotein biosynthesis (signal peptide cleavage) (protein modification) in Blastococcus mobilis.
